# Inositol phosphate metabolism - Jiella pelagia
KEGG pathway jie00562
Organism: Jiella pelagia (Prokaryotes > Bacteria > Alphaproteobacteria > Jiella)
The steps and any description are KEGG's general ones. This genome's genes are matched to them by orthology.
Only part of this genome's gene assignments is listed here.
Class: Metabolism > Carbohydrate metabolism

Reactions:
- myo-Inositol <=> 2,4,6/3,5-Pentahydroxycyclohexanone. myo-Inositol + NAD+ <=> 2,4,6/3,5-Pentahydroxycyclohexanone + NADH + H+ (R01183, EC 1.1.1.18). Catalysed by myo-inositol 2-dehydrogenase / D-chiro-inositol 1-dehydrogenase: OH818_00055, iolG (OH818_00085).
- 2,4,6/3,5-Pentahydroxycyclohexanone <=> 3D-3,5/4-Trihydroxycyclohexane-1,2-dione. 2,4,6/3,5-Pentahydroxycyclohexanone <=> 3D-3,5/4-Trihydroxycyclohexane-1,2-dione + H2O (R02782, EC 4.2.1.44). Catalysed by inosose dehydratase: iolE (OH818_00955), iolE (OH818_18725).
- 2-Deoxy-5-keto-D-gluconic acid => 2-Deoxy-5-keto-D-gluconic acid 6-phosphate. 2-Deoxy-5-keto-D-gluconic acid + ATP <=> 2-Deoxy-5-keto-D-gluconic acid 6-phosphate + ADP (R05661, EC 2.7.1.92). Catalysed by 5-dehydro-2-deoxygluconokinase: iolC (OH818_00965), iolC (OH818_18735).
- 3-Oxopropanoate => Acetyl-CoA. 3-Oxopropanoate + CoA + NAD+ <=> Acetyl-CoA + CO2 + NADH + H+ (R00705, EC 1.2.1.18, 1.2.1.27). Catalysed by malonate-semialdehyde dehydrogenase (acetylating) / methylmalonate-semialdehyde dehydrogenase: OH818_18280.
- 3-Oxopropanoate => Acetyl-CoA. 3-Oxopropanoate + CoA + NADP+ <=> Acetyl-CoA + CO2 + NADPH + H+ (R00706, EC 1.2.1.18). Catalysed by malonate-semialdehyde dehydrogenase (acetylating) / methylmalonate-semialdehyde dehydrogenase: OH818_18280.
- Glycerone phosphate => D-Glyceraldehyde 3-phosphate. D-Glyceraldehyde 3-phosphate <=> Glycerone phosphate (R01015, EC 5.3.1.1). Catalysed by triosephosphate isomerase (TIM): tpiA (OH818_08315).
- 1D-chiro-Inositol <=> 1-Keto-D-chiro-inositol. 1D-chiro-Inositol + NAD+ <=> 1-Keto-D-chiro-inositol + NADH + H+ (R09951, EC 1.1.1.369). Catalysed by myo-inositol 2-dehydrogenase / D-chiro-inositol 1-dehydrogenase: OH818_00055, iolG.
- 1-Keto-D-chiro-inositol <=> 2,4,6/3,5-Pentahydroxycyclohexanone (R09952, EC 5.3.99.11). Catalysed by 2-keto-myo-inositol isomerase: OH818_00970.
